A KEGG organism pathway
Organism: Acaryochloris marina (Prokaryotes > Bacteria > Cyanobacteriota > Acaryochloris)
Genes are placed on KEGG's reference pathway by orthology. The organism may not use every step.

Reactions
L-Selenocysteine => L-Alanine + Hydrogen selenide. L-Selenocysteine + Reduced acceptor <=> Hydrogen selenide + L-Alanine + Acceptor (R03599, EC 4.4.1.16). Catalysed by cysteine desulfurase / selenocysteine lyase: nifS (AM1_1221).
Hydrogen selenide => Selenophosphoric acid. ATP + Hydrogen selenide + H2O <=> AMP + Selenophosphoric acid + Orthophosphate (R03595, EC 2.7.9.3). Catalysed by selenide, water dikinase: selD (AM1_1417).
Selenate => Adenylyl selenate. ATP + Selenate <=> Diphosphate + Adenylyl selenate (R04929, EC 2.7.7.4). Catalysed by sulfate adenylyltransferase: sat (AM1_4564).
Selenohomocysteine => L-Selenomethionine. Selenohomocysteine + 5-Methyltetrahydropteroyltri-L-glutamate <=> L-Selenomethionine + Tetrahydropteroyltri-L-glutamate (R09365, EC 2.1.1.13, 2.1.1.14). Catalysed by 5-methyltetrahydrofolate--homocysteine methyltransferase: metH (AM1_1256); 5-methyltetrahydropteroyltriglutamate--homocysteine methyltransferase: metE (AM1_F0042).
L-Selenomethionine => Selenomethionyl-tRNA(Met). ATP + L-Selenomethionine + tRNA(Met) <=> AMP + Diphosphate + Selenomethionyl-tRNA(Met) (R04773, EC 6.1.1.10). Catalysed by methionyl-tRNA synthetase: metG (AM1_F0085), metG (AM1_2314).
Selenite => Hydrogen selenide. Hydrogen selenide + 3 NADP+ + 3 H2O <=> Selenite + 3 NADPH + 5 H+ (R03596, EC 1.8.1.9). Catalysed by thioredoxin reductase (NADPH): AM1_3255, AM1_0460, AM1_4910, AM1_3352, AM1_B0136.
Methylselenic acid => Methaneselenol. 2 NADPH + 2 H+ + Methylselenic acid <=> 2 NADP+ + 2 H2O + Methaneselenol (R09372, EC 1.8.1.9). Catalysed by thioredoxin reductase (NADPH): AM1_3255, AM1_0460, AM1_4910, AM1_3352, AM1_B0136.

Name of this pathway: Selenocompound metabolism - Acaryochloris marina
KEGG pathway amr00450
Class: Metabolism > Metabolism of other amino acids
